One subsystem of Tetrapisispora_phaffii (Yeast-Species-GEMs, models), a genome-scale metabolic model of Tetrapisispora phaffii: 14 reactions and 11 genes.

1. alcohol dehydrogenase (glycerol, NADP), EC 1.1.1.-, 1.1.1.21
   D-glyceraldehyde + H+ + NADPH -> glycerol + NADP(+)  (cytoplasm)
   Genes: YPR1 or GRE3
   KEGG R01041; MetaNetX MNXR95711

2. aldehyde dehydrogenase (2-methylbutanol, NADP), EC 1.1.1.-, 1.1.1.2
   2-methylbutanal + H+ + NADPH -> 2-methylbutanol + NADP(+)  (cytoplasm)
   Genes: ADH7 or YPR1 or ADH6
   MetaNetX MNXR95717

3. aldehyde dehydrogenase (2-phenylethanol, NADP), EC 1.1.1.2
   H+ + NADPH + phenylacetaldehyde -> 2-phenylethanol + NADP(+)  (cytoplasm)
   Genes: ADH7 or ADH6
   MetaNetX MNXR95723

4. aldehyde dehydrogenase (isoamyl alcohol, NADP), EC 1.1.1.2
   3-methylbutanal + H+ + NADPH -> isoamylol + NADP(+)  (cytoplasm)
   Genes: ADH7 or ADH6
   KEGG R05686; MetaNetX MNXR95721

5. aldehyde dehydrogenase (isobutyl alcohol, NADP), EC 1.1.1.2
   H+ + isobutyraldehyde + NADPH -> isobutanol + NADP(+)  (cytoplasm)
   Genes: ADH7 or ADH6
   MetaNetX MNXR95719

6. arabinose reductase, EC 1.1.1.-, 1.1.1.21
   H+ + L-arabinose + NADPH -> L-arabinitol + NADP(+)  (cytoplasm)
   Genes: GRE3
   KEGG R01759; MetaNetX MNXR107158

7. D-sorbitol dehydrogenase (D-fructose producing), EC 1.1.1.14
   D-glucitol + NAD -> D-fructose + H+ + NADH  (cytoplasm)
   Genes: SOR1
   KEGG R00875; MetaNetX MNXR104283

8. L-lactaldehyde:NADP+ 1-oxidoreductase, EC 1.1.1.-, 1.1.1.21, 1.1.1.265, 1.1.1.283
   H+ + methylglyoxal + NADPH -> (S)-lactaldehyde + NADP(+)  (cytoplasm)
   Genes: Tetrapisispora_phaffii@Seq_3684 or GRE3 or GRE2
   KEGG R02260; MetaNetX MNXR101010

9. L-sorbitol dehydrogenase (L-sorbose-producing), EC 1.1.1.14
   L-glucitol + NAD -> H+ + L-sorbose + NADH  (cytoplasm)
   Genes: SOR1
   MetaNetX MNXR104284

10. ribulose 5-phosphate 3-epimerase, EC 5.1.3.1
   D-ribulose 5-phosphate <-> D-xylulose 5-phosphate  (cytoplasm)
   Genes: RPE1
   KEGG R01529; MetaNetX MNXR104083

11. UTP-glucose-1-phosphate uridylyltransferase, EC 2.7.7.9
   D-glucose 1-phosphate + H+ + UTP <-> diphosphate + UDP-D-glucose  (cytoplasm)
   Genes: UGP1
   KEGG R00289; MetaNetX MNXR100022

12. xylose reductase, EC 1.1.1.-, 1.1.1.21
   D-xylose + H+ + NADPH -> NADP(+) + xylitol  (cytoplasm)
   Genes: GRE3
   KEGG R01431; MetaNetX MNXR105261

13. xylitol dehydrogenase (D-xyulose-forming), EC 1.1.1.9
   NAD + xylitol -> D-xylulose + H+ + NADH  (cytoplasm)
   Genes: XYL2
   KEGG R01896; MetaNetX MNXR105262

14. xylulokinase, EC 2.7.1.17
   ATP + D-xylulose -> ADP + D-xylulose 5-phosphate + H+  (cytoplasm)
   Genes: XKS1
   KEGG R01639; MetaNetX MNXR105255

Genes: YPR1, GRE3, ADH7, ADH6, SOR1, Tetrapisispora_phaffii@Seq_3684, GRE2, RPE1, UGP1, XYL2, XKS1

Subsystem: Pentose and glucuronate interconversions